Fatty acid elongation in Photobacterium phosphoreum
Subsystem of Photobacterium_phosphoreum_S19_bc15_testmultiplegenomes (TheMEMOLab/SalmonMicrobialGenomeAtlas_SMGA), a genome-scale metabolic model of Photobacterium phosphoreum. It holds 14 reactions and 6 genes.
The model file names no subsystems; reactions are grouped by the subsystem or pathway that their identifiers have in BiGG, VMH, KEGG or MetaCyc, so a group may be only a fragment of its pathway.

1. butanoyl CoA acetyl CoA C butanoyltransferase (R_rxn00874), EC 2.3.1.16, 2.3.1.9
   Acetyl-CoA + Butanoyl-CoA <=> CoA + 3-Oxohexanoyl-CoA  (cytosol)
   Genes: (Photobacterium_phosphoreum_S19_bc15__testmultiplegenomes.RAST.CDS.2587 or Photobacterium_phosphoreum_S19_bc15__testmultiplegenomes.RAST.CDS.3725 or Photobacterium_phosphoreum_S19_bc15__testmultiplegenomes.RAST.CDS.369) or Photobacterium_phosphoreum_S19_bc15__testmultiplegenomes.RAST.CDS.3725

2. S hydroxyhexanoyl CoA NAD plus oxidoreductase (R_rxn03249), EC 1.1.1.211, 1.1.1.35
   NAD+ + (S)-3-Hydroxyhexanoyl-CoA <=> H+ + NADH + 3-Oxohexanoyl-CoA  (cytosol)
   Genes: Photobacterium_phosphoreum_S19_bc15__testmultiplegenomes.RAST.CDS.370 or Photobacterium_phosphoreum_S19_bc15__testmultiplegenomes.RAST.CDS.2586

3. Palmitoyl CoA hydrolase (R_rxn00943), EC 3.1.2.2, 3.1.2.22
   H2O + Palmitoyl-CoA (n-C16:0CoA) => H+ + CoA + Hexadecanoate (n-C16:0)  (cytosol)
   Genes: Photobacterium_phosphoreum_S19_bc15__testmultiplegenomes.RAST.CDS.2572

4. Octanoyl CoA acetyl CoA C acyltransferase (R_rxn02680), EC 2.3.1.16
   Acetyl-CoA + Octanoyl-CoA (n-C8:0CoA) <=> CoA + 3-Oxodecanoyl-CoA  (cytosol)
   Genes: (Photobacterium_phosphoreum_S19_bc15__testmultiplegenomes.RAST.CDS.3725 or Photobacterium_phosphoreum_S19_bc15__testmultiplegenomes.RAST.CDS.369 or Photobacterium_phosphoreum_S19_bc15__testmultiplegenomes.RAST.CDS.2587) or (Photobacterium_phosphoreum_S19_bc15__testmultiplegenomes.RAST.CDS.369 or Photobacterium_phosphoreum_S19_bc15__testmultiplegenomes.RAST.CDS.3725 or Photobacterium_phosphoreum_S19_bc15__testmultiplegenomes.RAST.CDS.2587)

5. myristoyl CoA acetylCoA C myristoyltransferase (R_rxn02804), EC 2.3.1.155, 2.3.1.16
   Acetyl-CoA + Tetradecanoyl-CoA (n-C14:0CoA) <=> CoA + 3-Oxohexadecanoyl-CoA  (cytosol)
   Genes: Photobacterium_phosphoreum_S19_bc15__testmultiplegenomes.RAST.CDS.3725 or Photobacterium_phosphoreum_S19_bc15__testmultiplegenomes.RAST.CDS.369 or Photobacterium_phosphoreum_S19_bc15__testmultiplegenomes.RAST.CDS.2587

6. S 3 Hydroxydodecanoyl CoA hydro lyase (R_rxn02911), EC 4.2.1.17, 4.2.1.74
   (S)-3-Hydroxydodecanoyl-CoA <=> H2O + Trans-Dodec-2-enoyl-CoA  (cytosol)
   Genes: Photobacterium_phosphoreum_S19_bc15__testmultiplegenomes.RAST.CDS.370 or Photobacterium_phosphoreum_S19_bc15__testmultiplegenomes.RAST.CDS.2586

7. S 3 Hydroxyhexadecanoyl CoA hydro lyase (R_rxn03240), EC 4.2.1.17, 4.2.1.74
   (S)-3-Hydroxyhexadecanoyl-CoA <=> H2O + Trans-Hexadec-2-enoyl-CoA  (cytosol)
   Genes: Photobacterium_phosphoreum_S19_bc15__testmultiplegenomes.RAST.CDS.2586 or Photobacterium_phosphoreum_S19_bc15__testmultiplegenomes.RAST.CDS.370

8. S 3 Hydroxytetradecanoyl CoA hydro lyase (R_rxn03241), EC 4.2.1.17, 4.2.1.74
   (S)-3-Hydroxytetradecanoyl-CoA <=> H2O + Trans-Tetradec-2-enoyl-CoA  (cytosol)
   Genes: Photobacterium_phosphoreum_S19_bc15__testmultiplegenomes.RAST.CDS.2586 or Photobacterium_phosphoreum_S19_bc15__testmultiplegenomes.RAST.CDS.370

9. Decanoyl CoA acetyl CoA C acyltransferase (R_rxn03243), EC 2.3.1.16
   Acetyl-CoA + Decanoyl-CoA (n-C10:0CoA) <=> CoA + 3-Oxododecanoyl-CoA  (cytosol)
   Genes: (Photobacterium_phosphoreum_S19_bc15__testmultiplegenomes.RAST.CDS.3725 or Photobacterium_phosphoreum_S19_bc15__testmultiplegenomes.RAST.CDS.369 or Photobacterium_phosphoreum_S19_bc15__testmultiplegenomes.RAST.CDS.2587) or (Photobacterium_phosphoreum_S19_bc15__testmultiplegenomes.RAST.CDS.2587 or Photobacterium_phosphoreum_S19_bc15__testmultiplegenomes.RAST.CDS.369 or Photobacterium_phosphoreum_S19_bc15__testmultiplegenomes.RAST.CDS.3725)

10. S Hydroxydecanoyl CoA hydro lyase (R_rxn03245), EC 4.2.1.17, 4.2.1.74
   (S)-3-Hydroxydecanoyl-CoA <=> H2O + Trans-Dec-2-enoyl-CoA  (cytosol)
   Genes: Photobacterium_phosphoreum_S19_bc15__testmultiplegenomes.RAST.CDS.2586 or Photobacterium_phosphoreum_S19_bc15__testmultiplegenomes.RAST.CDS.370

11. S Hydroxyoctanoyl CoA hydro lyase (R_rxn03247), EC 4.2.1.17, 4.2.1.74
   (S)-3-Hydroxyoctanoyl-CoA <=> H2O + Trans-Oct-2-enoyl-CoA  (cytosol)
   Genes: Photobacterium_phosphoreum_S19_bc15__testmultiplegenomes.RAST.CDS.370 or Photobacterium_phosphoreum_S19_bc15__testmultiplegenomes.RAST.CDS.2586

12. Hexanoyl CoA acetyl CoA C acyltransferase (R_rxn03248), EC 2.3.1.16
   Acetyl-CoA + Hexanoyl-CoA (n-C6:0CoA) <=> CoA + 3-Oxooctanoyl-CoA  (cytosol)
   Genes: Photobacterium_phosphoreum_S19_bc15__testmultiplegenomes.RAST.CDS.3725 or Photobacterium_phosphoreum_S19_bc15__testmultiplegenomes.RAST.CDS.369 or Photobacterium_phosphoreum_S19_bc15__testmultiplegenomes.RAST.CDS.2587

13. S Hydroxyhexanoyl CoA hydro lyase (R_rxn03250), EC 4.2.1.-, 4.2.1.17, 4.2.1.74
   (S)-3-Hydroxyhexanoyl-CoA <=> H2O + Trans-Hex-2-enoyl-CoA  (cytosol)
   Genes: Photobacterium_phosphoreum_S19_bc15__testmultiplegenomes.RAST.CDS.2586 or Photobacterium_phosphoreum_S19_bc15__testmultiplegenomes.RAST.CDS.370

14. Lauroyl CoA acetyl CoA C acyltransferase (R_rxn06510), EC 2.3.1.16
   Acetyl-CoA + Dodecanoyl-CoA (n-C12:0CoA) <=> CoA + 3-Oxotetradecanoyl-CoA  (cytosol)
   Genes: (Photobacterium_phosphoreum_S19_bc15__testmultiplegenomes.RAST.CDS.2587 or Photobacterium_phosphoreum_S19_bc15__testmultiplegenomes.RAST.CDS.369 or Photobacterium_phosphoreum_S19_bc15__testmultiplegenomes.RAST.CDS.3725) or (Photobacterium_phosphoreum_S19_bc15__testmultiplegenomes.RAST.CDS.2587 or Photobacterium_phosphoreum_S19_bc15__testmultiplegenomes.RAST.CDS.369 or Photobacterium_phosphoreum_S19_bc15__testmultiplegenomes.RAST.CDS.3725)